Pyridoxal 5'-phosphate biosynthesis in Nocardia ignorata

Class: Cofactor biosynthesis. Proteins placed by automatic annotation (unreviewed entries).

Member: pyridoxal 5'-phosphate synthase (glutamine hydrolyzing) (EC 4.3.3.6). Genes: pdxS (DFR75_101535, A0A4R6PVH1)
  aldehydo-D-ribose 5-phosphate + D-glyceraldehyde 3-phosphate + L-glutamine = pyridoxal 5'-phosphate + L-glutamate + phosphate + 3 H2O + H(+) [RHEA:31507]
Member: pyridoxal 5'-phosphate synthase (glutamine hydrolyzing) (EC 4.3.3.6); glutaminase (EC 3.5.1.2). Genes: pdxT (DFR75_101527, A0A4R6PRV3)
  aldehydo-D-ribose 5-phosphate + D-glyceraldehyde 3-phosphate + L-glutamine = pyridoxal 5'-phosphate + L-glutamate + phosphate + 3 H2O + H(+) [RHEA:31507]
  L-glutamine + H2O = L-glutamate + NH4(+) [RHEA:15889]
